NF2: predicted functional interactions
Reactome functional interaction network. Organism: Homo sapiens.

- NF2 has a predicted functional interaction (classifier score) with EZR (0.94), NHERF1 (0.93), RDX (0.93), RET (0.92).